A KEGG organism pathway
Organism: Bucephala clangula (common goldeneye) (Eukaryotes > Animals > Birds > Anseriformes)
The steps and any description are KEGG's general ones. This genome's genes are matched to them by orthology.
Only part of this genome's gene assignments is listed here.

Reaction sequence 1 (genes listed for only part of it)
Step 1: 5-Phospho-alpha-D-ribose 1-diphosphate + L-Glutamine => 5-Phosphoribosylamine. Reaction R01072.
Step 2: 5-Phosphoribosylamine => 5'-Phosphoribosylglycinamide. ATP + 5-Phosphoribosylamine + Glycine <=> ADP + Orthophosphate + 5'-Phosphoribosylglycinamide (R04144, EC 6.3.4.13). Catalysed by phosphoribosylamine--glycine ligase / phosphoribosylglycinamide formyltransferase / phosphoribosylformylglycinamidine cyclo-ligase: LOC308441164 (308441164), GART (308441711).
Step 3: 5'-Phosphoribosylglycinamide => 5'-Phosphoribosyl-N-formylglycinamide. 10-Formyltetrahydrofolate + 5'-Phosphoribosylglycinamide <=> Tetrahydrofolate + 5'-Phosphoribosyl-N-formylglycinamide (R04325, EC 2.1.2.2). Catalysed by phosphoribosylamine--glycine ligase / phosphoribosylglycinamide formyltransferase / phosphoribosylformylglycinamidine cyclo-ligase: LOC308441164, GART.
Step 4: 5'-Phosphoribosyl-N-formylglycinamide => 2-(Formamido)-N1-(5'-phosphoribosyl)acetamidine. Reaction R04463.
Step 5: 2-(Formamido)-N1-(5'-phosphoribosyl)acetamidine => Aminoimidazole ribotide. ATP + 2-(Formamido)-N1-(5'-phosphoribosyl)acetamidine <=> ADP + Orthophosphate + Aminoimidazole ribotide (R04208, EC 6.3.3.1). Catalysed by phosphoribosylamine--glycine ligase / phosphoribosylglycinamide formyltransferase / phosphoribosylformylglycinamidine cyclo-ligase: LOC308441164, GART.
Step 6: Aminoimidazole ribotide => 5-Carboxyamino-1-(5-phospho-D-ribosyl)imidazole. Reaction R07404.
Step 7: 5-Carboxyamino-1-(5-phospho-D-ribosyl)imidazole <=> 1-(5-Phospho-D-ribosyl)-5-amino-4-imidazolecarboxylate. Reaction R07405.
  Alternative to steps 6-7: Aminoimidazole ribotide <=> 1-(5-Phospho-D-ribosyl)-5-amino-4-imidazolecarboxylate. 1-(5-Phospho-D-ribosyl)-5-amino-4-imidazolecarboxylate <=> Aminoimidazole ribotide + CO2 (R04209, EC 4.1.1.21). Catalysed by phosphoribosylaminoimidazole carboxylase / phosphoribosylaminoimidazole-succinocarboxamide synthase: LOC308442784 (308442784).
Step 8: 1-(5-Phospho-D-ribosyl)-5-amino-4-imidazolecarboxylate <=> 1-(5'-Phosphoribosyl)-5-amino-4-(N-succinocarboxamide)-imidazole. ATP + 1-(5-Phospho-D-ribosyl)-5-amino-4-imidazolecarboxylate + L-Aspartate <=> ADP + Orthophosphate + 1-(5'-Phosphoribosyl)-5-amino-4-(N-succinocarboxamide)-imidazole (R04591, EC 6.3.2.6). Catalysed by phosphoribosylaminoimidazole carboxylase / phosphoribosylaminoimidazole-succinocarboxamide synthase: LOC308442784.
Step 9: 1-(5'-Phosphoribosyl)-5-amino-4-(N-succinocarboxamide)-imidazole <=> 1-(5'-Phosphoribosyl)-5-amino-4-imidazolecarboxamide. Reaction R04559.
Step 10: 1-(5'-Phosphoribosyl)-5-amino-4-imidazolecarboxamide => 1-(5'-Phosphoribosyl)-5-formamido-4-imidazolecarboxamide. 10-Formyltetrahydrofolate + 1-(5'-Phosphoribosyl)-5-amino-4-imidazolecarboxamide <=> Tetrahydrofolate + 1-(5'-Phosphoribosyl)-5-formamido-4-imidazolecarboxamide (R04560, EC 2.1.2.3). Catalysed by phosphoribosylaminoimidazolecarboxamide formyltransferase / IMP cyclohydrolase: ATIC (308445662).
Step 11: 1-(5'-Phosphoribosyl)-5-formamido-4-imidazolecarboxamide <=> IMP. IMP + H2O <=> 1-(5'-Phosphoribosyl)-5-formamido-4-imidazolecarboxamide (R01127, EC 3.5.4.10). Catalysed by phosphoribosylaminoimidazolecarboxamide formyltransferase / IMP cyclohydrolase: ATIC.

Reaction sequence 2 (genes listed for only part of it)
Step 1: AMP => IMP. AMP + H2O <=> IMP + Ammonia (R00181, EC 3.5.4.6). Catalysed by AMP deaminase: AMPD3 (308445188), AMPD2 (308452689).
Step 2: IMP => Inosine. IMP + H2O <=> Inosine + Orthophosphate (R01126, EC 3.1.3.5). Catalysed by 5'-nucleotidase: LOC308444462 (308444462), NT5C2 (308446399), NT5M (308449875), NT5C1A (308452346), LOC308453737 (308453737), LOC308457246 (308457246).
Step 3: From the substrate of step 1: AMP => Adenosine. AMP + H2O <=> Adenosine + Orthophosphate (R00183, EC 3.1.3.5). Catalysed by 5'-nucleotidase: LOC308444462, NT5C2, NT5M, NT5C1A, LOC308453737, LOC308457246.
Step 4: Adenosine => Inosine. Reaction R01560.
Step 5: Inosine <=> Hypoxanthine. Reaction R01863.
Step 6: Hypoxanthine => Xanthine. Hypoxanthine + NAD+ + H2O <=> Xanthine + NADH + H+ (R01768, EC 1.17.1.4). Catalysed by xanthine dehydrogenase/oxidase: XDH (308457296). Alternatively: Hypoxanthine + Oxygen + H2O <=> Xanthine + Hydrogen peroxide (R01769, EC 1.17.3.2). Catalysed by xanthine dehydrogenase/oxidase: XDH.
Step 7: Xanthine => Urate. Xanthine + NAD+ + H2O <=> Urate + NADH + H+ (R02103, EC 1.17.1.4). Catalysed by xanthine dehydrogenase/oxidase: XDH. Alternatively: Xanthine + H2O + Oxygen <=> Urate + Hydrogen peroxide (R02107, EC 1.17.3.2). Catalysed by xanthine dehydrogenase/oxidase: XDH.

Reaction sequence 3 (genes listed for only part of it)
Step 1: GMP => Guanosine. GMP + H2O <=> Guanosine + Orthophosphate (R01227, EC 3.1.3.5). Catalysed by 5'-nucleotidase: LOC308444462, NT5C2, NT5M, NT5C1A, LOC308453737, LOC308457246.
Step 2: Guanosine <=> Guanine. Reaction R02147.
Step 3: Guanine => Xanthine. Guanine + H2O <=> Xanthine + Ammonia (R01676, EC 3.5.4.3). Catalysed by guanine deaminase: GDA (308455550).
Step 4: Xanthine => Urate. Reaction R02103 (XDH), as in step 7 of reaction sequence 2. Alternatively: Reaction R02107 (XDH), as in step 7 of reaction sequence 2.

Further reactions
  IMP => N6-(1,2-Dicarboxyethyl)-AMP. GTP + IMP + L-Aspartate <=> GDP + Orthophosphate + N6-(1,2-Dicarboxyethyl)-AMP (R01135, EC 6.3.4.4). Catalysed by adenylosuccinate synthase: ADSS1 (308444925), ADSS2 (308457153).
  Xanthosine 5'-phosphate => GMP. ATP + Xanthosine 5'-phosphate + Ammonia <=> AMP + Diphosphate + GMP (R01230, EC 6.3.5.2). Catalysed by GMP synthase (glutamine-hydrolysing): GMPS (308447282).
  Xanthosine 5'-phosphate => GMP. ATP + Xanthosine 5'-phosphate + L-Glutamine + H2O <=> AMP + Diphosphate + GMP + L-Glutamate (R01231, EC 6.3.5.2). Catalysed by GMP synthase (glutamine-hydrolysing): GMPS.
  1-(5'-Phosphoribosyl)-5-amino-4-imidazolecarboxamide <=> 5-Amino-4-imidazolecarboxyamide. 1-(5'-Phosphoribosyl)-5-amino-4-imidazolecarboxamide + Diphosphate <=> 5-Amino-4-imidazolecarboxyamide + 5-Phospho-alpha-D-ribose 1-diphosphate (R04378, EC 2.4.2.7). Catalysed by adenine phosphoribosyltransferase: APRT (308448514).
  Hypoxanthine => IMP. IMP + Diphosphate <=> Hypoxanthine + 5-Phospho-alpha-D-ribose 1-diphosphate (R01132, EC 2.4.2.8). Catalysed by hypoxanthine phosphoribosyltransferase: HPRT1 (308448747).
  dAMP <=> Deoxyadenosine. dAMP + H2O <=> Deoxyadenosine + Orthophosphate (R02088, EC 3.1.3.5, 3.1.3.89). Catalysed by 5'-nucleotidase: LOC308444462, NT5C2, NT5M, NT5C1A, LOC308453737, LOC308457246; 5'-deoxynucleotidase: HDDC2 (308453916).
  Adenine => 8-Hydroxyadenine. Adenine + NAD+ + H2O <=> 8-Hydroxyadenine + NADH + H+ (R12987, EC 1.17.1.4). Catalysed by xanthine dehydrogenase/oxidase: XDH.
  8-Hydroxyadenine => 2,8-Dihydroxyadenine. 8-Hydroxyadenine + NAD+ + H2O <=> 2,8-Dihydroxyadenine + NADH + H+ (R12988, EC 1.17.1.4). Catalysed by xanthine dehydrogenase/oxidase: XDH.
  8-Hydroxyadenine => 2,8-Dihydroxyadenine. 8-Hydroxyadenine + H2O + Oxygen <=> 2,8-Dihydroxyadenine + Hydrogen peroxide (R12990, EC 1.17.3.2). Catalysed by xanthine dehydrogenase/oxidase: XDH.
  Adenine => 8-Hydroxyadenine. Adenine + H2O + Oxygen <=> 8-Hydroxyadenine + Hydrogen peroxide (R12989, EC 1.17.3.2). Catalysed by xanthine dehydrogenase/oxidase: XDH.
  AMP <=> Adenine. AMP + Diphosphate <=> Adenine + 5-Phospho-alpha-D-ribose 1-diphosphate (R00190, EC 2.4.2.7). Catalysed by adenine phosphoribosyltransferase: APRT.
  Adenosine <=> AMP. ATP + Adenosine <=> ADP + AMP (R00185, EC 2.7.1.20). Catalysed by adenosine kinase: ADK (308446380).
  Xanthine => Xanthosine 5'-phosphate. Xanthosine 5'-phosphate + Diphosphate <=> Xanthine + 5-Phospho-alpha-D-ribose 1-diphosphate (R02142, EC 2.4.2.8). Catalysed by hypoxanthine phosphoribosyltransferase: HPRT1.
  Xanthosine 5'-phosphate => Xanthosine. Xanthosine 5'-phosphate + H2O <=> Xanthosine + Orthophosphate (R02719, EC 3.1.3.5). Catalysed by 5'-nucleotidase: LOC308444462, NT5C2, NT5M, NT5C1A, LOC308453737, LOC308457246.
  ADP => AMP. ADP + H2O <=> AMP + Orthophosphate (R00122, EC 3.6.1.5). Catalysed by apyrase: ENTPD3 (308443824), ENTPD1 (308445887), LOC308451264 (308451264), ENTPD8 (308451266), LOC308451368 (308451368).
  ADP => dADP. dADP + Thioredoxin disulfide + H2O <=> Thioredoxin + ADP (R02017, EC 1.17.4.1). Catalysed by ribonucleoside-diphosphate reductase subunit M2: RRM2B (308440753), RRM2 (308453755).
  ATP => ADP. ATP + H2O <=> ADP + Orthophosphate (R00086, EC 3.6.1.5). Catalysed by apyrase: ENTPD3, ENTPD1, LOC308451264, ENTPD8, LOC308451368.
  ATP => AMP. ATP + H2O <=> AMP + Diphosphate (R00087, EC 3.6.1.9). Catalysed by ectonucleotide pyrophosphatase/phosphodiesterase family member 1/3: ENPP3 (308456887), ENPP1 (308456888).
  ATP => 3',5'-Cyclic AMP. ATP <=> 3',5'-Cyclic AMP + Diphosphate (R00089, EC 4.6.1.1). Catalysed by adenylate cyclase 1: ADCY1 (308444049); adenylate cyclase 2: ADCY2 (308441224); adenylate cyclase 3: LOC308440628 (308440628); adenylate cyclase 5: ADCY5 (308445796).
  3',5'-Cyclic AMP => AMP. 3',5'-Cyclic AMP + H2O <=> AMP (R00191, EC 3.1.4.17, 3.1.4.53). Catalysed by cAMP-specific phosphodiesterase 4: PDE4B (308446826), PDE4C (308453221), PDE4D (308454909); dual 3',5'-cyclic-AMP and -GMP phosphodiesterase 11: PDE11A (308445324); calcium/calmodulin-dependent 3',5'-cyclic nucleotide phosphodiesterase: PDE1C (308443855), PDE1A (308445594), PDE1B (308454033); high affinity cAMP-specific 3',5'-cyclic phosphodiesterase 7: PDE7A (308441295), PDE7B (308452507); high affinity cAMP-specific and IBMX-insensitive 3',5'-cyclic phosphodiesterase 8: PDE8A (308448039), PDE8B (308455369); cAMP and cAMP-inhibited cGMP 3',5'-cyclic phosphodiesterase 10: PDE10A (308456557).
  GMP => IMP. IMP + Ammonia + NADP+ <=> GMP + NADPH + H+ (R01134, EC 1.7.1.7). Catalysed by GMP reductase: GMPR (308443559).
  Guanine => GMP. GMP + Diphosphate <=> Guanine + 5-Phospho-alpha-D-ribose 1-diphosphate (R01229, EC 2.4.2.8). Catalysed by hypoxanthine phosphoribosyltransferase: HPRT1.
  GDP => GMP. GDP + H2O <=> GMP + Orthophosphate (R00328, EC 3.6.1.5, 3.6.1.6). Catalysed by apyrase: ENTPD3, ENTPD1, LOC308451264, ENTPD8, LOC308451368; ectonucleoside triphosphate diphosphohydrolase 5/6: ENTPD6 (308440637), ENTPD5 (308444989).
  GDP => dGDP. dGDP + Thioredoxin disulfide + H2O <=> GDP + Thioredoxin (R02019, EC 1.17.4.1). Catalysed by ribonucleoside-diphosphate reductase subunit M2: RRM2B, RRM2.
  dGMP <=> Deoxyguanosine. dGMP + H2O <=> Deoxyguanosine + Orthophosphate (R01968, EC 3.1.3.5, 3.1.3.89). Catalysed by 5'-nucleotidase: LOC308444462, NT5C2, NT5M, NT5C1A, LOC308453737, LOC308457246; 5'-deoxynucleotidase: HDDC2.
  GTP => GDP. GTP + H2O <=> GDP + Orthophosphate (R00335, EC 3.6.1.5). Catalysed by apyrase: ENTPD3, ENTPD1, LOC308451264, ENTPD8, LOC308451368.
  GTP => GMP. GTP + H2O <=> GMP + Diphosphate (R00426, EC 3.6.1.9). Catalysed by ectonucleotide pyrophosphatase/phosphodiesterase family member 1/3: ENPP3, ENPP1.
  GTP => 3',5'-Cyclic GMP. GTP <=> 3',5'-Cyclic GMP + Diphosphate (R00434, EC 4.6.1.1, 4.6.1.2). Catalysed by adenylate cyclase 1: ADCY1; adenylate cyclase 2: ADCY2; adenylate cyclase 3: LOC308440628; adenylate cyclase 5: ADCY5; guanylate cyclase soluble subunit alpha: GUCY1A2 (308440940), GUCY1A1 (308443007); guanylate cyclase soluble subunit beta: GUCY1B1 (308443010), LOC308447089 (308447089); heat-stable enterotoxin receptor: GUCY2C (308441629); guanylate cyclase 2D/E: LOC308456304 (308456304).
  3',5'-Cyclic GMP => GMP. 3',5'-Cyclic GMP + H2O <=> GMP (R01234, EC 3.1.4.17, 3.1.4.35). Catalysed by dual 3',5'-cyclic-AMP and -GMP phosphodiesterase 11: PDE11A; calcium/calmodulin-dependent 3',5'-cyclic nucleotide phosphodiesterase: PDE1C, PDE1A, PDE1B; rod cGMP-specific 3',5'-cyclic phosphodiesterase subunit beta: PDE6B (308455381); cone cGMP-specific 3',5'-cyclic phosphodiesterase subunit alpha': PDE6C (308445941); retinal rod rhodopsin-sensitive cGMP 3',5'-cyclic phosphodiesterase subunit delta: PDE6D (308447270); retinal rod rhodopsin-sensitive cGMP 3',5'-cyclic phosphodiesterase subunit gamma: PDE6G (308450933); retinal cone rhodopsin-sensitive cGMP 3',5'-cyclic phosphodiesterase subunit gamma: PDE6H (308442149); high affinity cGMP-specific 3',5'-cyclic phosphodiesterase 9: PDE9A (308445361); cGMP-specific 3',5'-cyclic phosphodiesterase: PDE5A (308442872); cAMP and cAMP-inhibited cGMP 3',5'-cyclic phosphodiesterase 10: PDE10A.
  P1,P3-Bis(5'-adenosyl) triphosphate => ADP. P1,P3-Bis(5'-adenosyl) triphosphate + H2O <=> ADP + AMP (R00187, EC 3.6.1.29). Catalysed by bis(5'-adenosyl)-triphosphatase: FHIT (308447696); ectonucleotide pyrophosphatase/phosphodiesterase family member 4: ENPP4 (308457253).
  ITP => IDP. ITP + H2O <=> IDP + Orthophosphate (R00719, EC 3.6.1.5). Catalysed by apyrase: ENTPD3, ENTPD1, LOC308451264, ENTPD8, LOC308451368.
  IDP => IMP. IDP + H2O <=> IMP + Orthophosphate (R00961, EC 3.6.1.5, 3.6.1.6). Catalysed by apyrase: ENTPD3, ENTPD1, LOC308451264, ENTPD8, LOC308451368; ectonucleoside triphosphate diphosphohydrolase 5/6: ENTPD6, ENTPD5.
  ADP-ribose => D-Ribose 5-phosphate. ADP-ribose + H2O <=> AMP + D-Ribose 5-phosphate (R01054, EC 3.6.1.13). Catalysed by ADP-ribose diphosphatase / 8-oxo-dGDP phosphatase / ADP-D-ribose pyrophosphorylase: NUDT5 (308442219); ADP-ribose diphosphatase: NUDT9 (308443281).
  alpha-D-Ribose 1-phosphate <=> D-Ribose 5-phosphate (R01057, EC 5.4.2.2). Catalysed by phosphoglucomutase: PGM1 (308446706).

This pathway is Purine metabolism - Bucephala clangula (common goldeneye).
KEGG pathway bcla00230
Class: Metabolism > Nucleotide metabolism

Modules complete in this genome
  Adenine ribonucleotide biosynthesis, IMP => ADP,ATP (M00049)
